A KEGG organism pathway
Organism: Rhodocytophaga rosea (Prokaryotes > Bacteria > Bacteroidota > Rhodocytophaga)
Projected from a reference pathway through KEGG orthologs, so not all of it need apply to this organism.

Interactions and regulation (reference wiring, genes placed by orthology)
Key: -> activation, -| inhibition, => induced expression, =| repressed expression, --- binding, -+- dissociation, ..> indirect effect, -/- lost interaction, ... state change.
GXP67_09400 [acrA] group (GXP67_09400 [acrA], GXP67_23040 [acrA], GXP67_26620 [acrA], GXP67_31780 [acrA], GXP67_32545 [acrA], GXP67_33705 [acrA]) --- GXP67_09405 [acrB] group (GXP67_09405 [acrB], GXP67_23045 [acrB], GXP67_26625 [acrB], GXP67_33690 [acrB])
the complex of GXP67_09400 [acrA] group + GXP67_09405 [acrB] group --- GXP67_18055 [tolC] group (GXP67_18055 [tolC], GXP67_23050 [tolC], GXP67_23900 [tolC], GXP67_31825 [tolC], GXP67_33770 [tolC])
lpxA -> KDO2-lipid A

Genes
GXP67_15070: N-acetylmuramoyl-L-alanine amidase [K01448; EC 3.5.1.28]
GXP67_29105: N-acetylmuramoyl-L-alanine amidase [K01448; EC 3.5.1.28]
GXP67_15215: PDZ domain-containing protein [K04771; EC 3.4.21.107]
GXP67_18120: trypsin-like peptidase domain-containing protein [K04771; EC 3.4.21.107]
GXP67_24625: trypsin-like serine protease [K04771; EC 3.4.21.107]
GXP67_27880: Do family serine endopeptidase [K04771; EC 3.4.21.107]
GXP67_25130: peptidylprolyl isomerase [K03767; EC 5.2.1.8]
GXP67_26075: peptidylprolyl isomerase [K03767; EC 5.2.1.8]
GXP67_09400: efflux RND transporter periplasmic adaptor subunit [K03585]
GXP67_23040: efflux RND transporter periplasmic adaptor subunit [K03585]
GXP67_26620: efflux RND transporter periplasmic adaptor subunit [K03585]
GXP67_31780: efflux RND transporter periplasmic adaptor subunit [K03585]
GXP67_32545: efflux RND transporter periplasmic adaptor subunit [K03585]
GXP67_33705: efflux RND transporter periplasmic adaptor subunit [K03585]
GXP67_09405: efflux RND transporter permease subunit [K18138]
GXP67_23045: efflux RND transporter permease subunit [K18138]
GXP67_26625: efflux RND transporter permease subunit [K18138]
GXP67_33690: efflux RND transporter permease subunit [K18138]
GXP67_18055: TolC family protein [K12340]
GXP67_23050: TolC family protein [K12340]
GXP67_23900: TolC family protein [K12340]
GXP67_31825: TolC family protein [K12340]
GXP67_33770: TolC family protein [K12340]
lpxA (GXP67_13310): acyl-ACP--UDP-N-acetylglucosamine O-acyltransferase [K00677; EC 2.3.1.129]

Name of this pathway: Cationic antimicrobial peptide (CAMP) resistance - Rhodocytophaga rosea
KEGG pathway rhoz01503
Class: Human Diseases > Drug resistance: antimicrobial
